Organism: Plutella xylostella. Proteins placed by automatic annotation (unreviewed entries).

Member: triose-phosphate isomerase (EC 5.3.1.1). Genes: L7QMM3
  D-glyceraldehyde 3-phosphate = dihydroxyacetone phosphate [RHEA:18585]

Pathway: gluconeogenesis (carbohydrate biosynthesis) in Plutella xylostella.
